Type VII secretion system in Duganella dendranthematis AF9R3

Genome GCF_012849375.1 (Betaproteobacteria); 1 of 11 orthologous groups present.

- EspE, Type VII secretion-associated protein EspE (COG6052): HH213_RS03970 (WP_169110925.1, 547 aa)
Not found in this genome: EccA (COG1223), EccB (COG6049), EccC (COG6062), EccE (COG6050), EspF (COG6053), EspG (COG6054), EspH (COG6055), EspJ (COG6056), EspK (COG6057), EssA (COG6051)
